EMBL GEMs Oceanospirillum maris DSM 6286: Fatty acid activation
Organism: Oceanospirillum maris DSM 6286
3 reactions and 3 genes.
The model file names no subsystems; reactions are grouped by the subsystem or pathway that their identifiers have in BiGG, VMH, KEGG or MetaCyc, so a group may be only a fragment of its pathway.

1. Fatty acid  CoA ligase  hexadecanoate, EC 6.2.1.3
   ATP + CoA + Hexadecanoate (n-C16:0) → AMP + Palmitoyl-CoA (n-C16:0CoA) + Diphosphate  (cytosol)
   Genes: WP_028303031.1 or WP_028303767.1 or WP_028304284.1

2. Fatty acid  CoA ligase  hexadecenoate
   ATP + CoA + Hexadecenoate (n-C16:1) → AMP + Hexadecenoyl-CoA (n-C16:1CoA) + Diphosphate  (cytosol)
   Genes: WP_028303031.1 or WP_028303767.1 or WP_028304284.1

3. Fatty acid  CoA ligase  octadecenoate
   ATP + CoA + Octadecenoate (n-C18:1) → AMP + Octadecenoyl-CoA (n-C18:1CoA) + Diphosphate  (cytosol)
   Genes: WP_028303031.1 or WP_028303767.1 or WP_028304284.1